# Phenylalanine metabolism - Roseovarius rhodophyticola
KEGG pathway rrl00360
Organism: Roseovarius rhodophyticola (Prokaryotes > Bacteria > Alphaproteobacteria > Roseovarius)
The steps and any description are KEGG's general ones. This genome's genes are matched to them by orthology.
Only part of this genome's gene assignments is listed here.
Class: Metabolism > Amino acid metabolism

Reactions:
- 2-Phenylacetamide => Phenylacetic acid. 2-Phenylacetamide + H2O <=> Phenylacetic acid + Ammonia (R02540, EC 3.5.1.4). Catalysed by amidase: RZS32_018075.
- L-Phenylalanine => 2-Phenylacetamide. L-Phenylalanine + Oxygen <=> 2-Phenylacetamide + CO2 (R00698, EC 1.11.1.21). Catalysed by catalase-peroxidase: katG (RZS32_002845).
